MapMan bin: Coenzyme metabolism > chlorophyll metabolism > chlorophyll homeostasis
Species: Gossypium hirsutum
Database: MapMan bin assignment (PLAZA 5.0)
Identifier: 7.13.3
Parent bin: Coenzyme metabolism > chlorophyll metabolism
Child terms with annotated genes: Coenzyme metabolism > chlorophyll metabolism > chlorophyll homeostasis > regulatory factor (BCM) (2)

Coenzyme metabolism > chlorophyll metabolism > chlorophyll homeostasis > regulatory factor (BCM) (2):
Gohir.D08G177300 Gohir.A08G156900
